GMP biosynthesis in Aquimarina spongiae

Class: Purine metabolism. Proteins placed by automatic annotation (unreviewed entries).

Sub-pathway: GMP from XMP (L-Gln route)
Step 1 of 1: GMP synthase (glutamine-hydrolyzing) (EC 6.3.5.2). Genes: guaA (SAMN04488508_11067, A0A1M6K465)
  XMP + L-glutamine + ATP + H2O = GMP + L-glutamate + AMP + diphosphate + 2 H(+) [RHEA:11680]
